Glycerol degradation via glycerol kinase pathway in Faunimonas pinastri

Class: Polyol metabolism. Proteins placed by automatic annotation (unreviewed entries).

Sub-pathway: sn-glycerol 3-phosphate from glycerol
Step 1 of 1: glycerol kinase (EC 2.7.1.30). Genes: glpK (SAMN05216548_111101, A0A1H9LHZ0)
  glycerol + ATP = sn-glycerol 3-phosphate + ADP + H(+) [RHEA:21644]
